Gluconeogenesis in Sphingobacterium psychroaquaticum

Class: Carbohydrate biosynthesis. Proteins placed by automatic annotation (unreviewed entries).

Member: glucose-6-phosphate isomerase (EC 5.3.1.9). Genes: pgi (SAMN05660862_3459, A0A1X7L2F9)
  alpha-D-glucose 6-phosphate = beta-D-fructose 6-phosphate [RHEA:11816]
Member: triose-phosphate isomerase (EC 5.3.1.1). Genes: tpiA (SAMN05660862_1932, A0A1X7JNG6)
  D-glyceraldehyde 3-phosphate = dihydroxyacetone phosphate [RHEA:18585]
Member: phosphoenolpyruvate carboxykinase (ATP) (EC 4.1.1.49). Genes: pckA (SAMN05660862_2326, A0A1X7K091)
  oxaloacetate + ATP = phosphoenolpyruvate + ADP + CO2 [RHEA:18617]
